TCA cycle in Halanaeroarchaeum sulfurireducens HSR2

Genome GCF_001011115.1 (Euryarchaeota); 10 of 16 orthologous groups present.

- GltA, Citrate synthase (COG0372; EC 2.3.3.16): HLASF_RS01135 (WP_050047586.1, 393 aa), HLASF_RS05320 (WP_050048326.1, 395 aa)
  oxaloacetate + acetyl-CoA + H2O = citrate + CoA + H(+)
- AcnA, Aconitase A (COG1048; EC 4.2.1.3): HLASF_RS01210 (WP_050047597.1, 927 aa)
  citrate = D-threo-isocitrate
- Icd, Isocitrate dehydrogenase (COG0538; EC 1.1.1.42): HLASF_RS09310 (WP_050049058.1, 422 aa)
  D-threo-isocitrate + NADP(+) = 2-oxoglutarate + CO2 + NADPH
- LeuB, Isocitrate dehydrogenase (COG0473; EC 1.1.1.42): HLASF_RS09035 (WP_050049004.1, 327 aa)
  D-threo-isocitrate + NADP(+) = 2-oxoglutarate + CO2 + NADPH
- SucD, Succinyl-CoA synthetase, alpha subunit (COG0074; EC 6.2.1.5): HLASF_RS08220 (WP_050049375.1, 289 aa)
  succinate + ATP + CoA = succinyl-CoA + ADP + phosphate
- SucC, Succinyl-CoA synthetase, beta subunit (COG0045; EC 6.2.1.5): HLASF_RS08215 (WP_050048857.1, 382 aa)
  succinate + ATP + CoA = succinyl-CoA + ADP + phosphate
- SdhA, Succinate dehydrogenase, flavoprotein subunit (COG1053; EC 1.3.5.1): HLASF_RS07630 (WP_050048747.1, 607 aa)
  a quinone + succinate = fumarate + a quinol
- SdhB/FrdB, Succinate dehydrogenase, Fe-S protein subunit (COG0479; EC 1.3.5.1): HLASF_RS07625 (WP_050048746.1, 280 aa)
  a quinone + succinate = fumarate + a quinol
- FumC, Fumarase hydratase, class II (COG0114; EC 4.2.1.2): HLASF_RS05265 (WP_050048315.1, 469 aa)
  (S)-malate = fumarate + H2O
- Mdh, Malate dehydrogenase (COG0039; EC 1.1.1.37): HLASF_RS00190 (WP_050047408.1, 304 aa)
  (S)-malate + NAD(+) = oxaloacetate + NADH + H(+)
Not found in this genome: AcnB (COG1049), IcdM (COG2838), SucA (COG0567), TtdA (COG1951), FumA (COG1838), AllD (COG2055)
